7,8-dihydroneopterin triphosphate biosynthesis in Actinomyces ruminicola

Class: Cofactor biosynthesis. Proteins placed by automatic annotation (unreviewed entries).

Sub-pathway: 7,8-dihydroneopterin triphosphate from GTP
Step 1 of 1: GTP cyclohydrolase I (EC 3.5.4.16). Genes: folE (SAMN05216355_11917, A0A1G9RNB5)
  GTP + H2O = 7,8-dihydroneopterin 3'-triphosphate + formate + H(+) [RHEA:17473]
